Unassigned in Bifidobacterium longum subsp longum NCIMB8809
Subsystem of AGORA2 Bifidobacterium longum subsp longum NCIMB8809, a genome-scale metabolic model of Bifidobacterium longum subsp longum NCIMB8809, version 2.01. It holds 3 reactions and 2 genes.

1. ATP:(R)-Glycerate 3-Phosphotransferase Ec:2.7.1.31
   ATP + D-glycerate → 3-Phospho-D-glycerate + ADP + H+  (cytosol)
   Genes: Bifidobacterium_longum_subsp_longum_NCIMB8809__.RAST.CDS.808

2. Isocitrate:NADP+ Oxidoreductase (Decarboxylating) Ec:1.1.1.42
   Isocitrate + NADP+ ⇌ oxalatosuccinate(3-) + H+ + NADPH  (cytosol)
   Genes: Bifidobacterium_longum_subsp_longum_NCIMB8809__.RAST.CDS.1004

3. Oxalosuccinate:NADP+ Oxidoreductase (Decarboxylating) Ec:1.1.1.42
   oxalatosuccinate(3-) + H+ → 2-Oxoglutarate + CO2  (cytosol)
   Genes: Bifidobacterium_longum_subsp_longum_NCIMB8809__.RAST.CDS.1004